One subsystem of AGORA2 Campylobacter sputorum bv faecalis CCUG 20703, a genome-scale metabolic model of Campylobacter sputorum bv faecalis CCUG 20703, version 2.01: 7 reactions and 8 genes.

1. Alanine Racemase, EC 5.1.1.1
   L-alanine <-> D-alanine  (cytosol)
   Genes: CSF_RS06640

2. D-alanine--D-alanine ligase (EC 6.3.2.4)
   2 D-alanine + ATP -> ADP + D-Alanyl-D-alanine + H+ + phosphate  (cytosol)

3. L-Asparagine Amidohydrolase / Cyanoamino Acid Metabolism / Nitrogen Metabolism Ec:3.5.1.1 Ec:3.5.1.38
   L-asparagine + H2O -> L-aspartate + Ammonium  (cytosol)
   Genes: CSF_RS08045 or CSF_RS02930

4. Argininosuccinate Synthase, EC 6.3.4.5
   L-aspartate + ATP + L-citrulline -> AMP + N(omega)-(L-Arginino)succinate + H+ + Diphosphate  (cytosol)
   Genes: CSF_RS04795

5. Argininosuccinate Lyase, EC 4.3.2.1
   N(omega)-(L-Arginino)succinate <-> L-arginine + Fumarate  (cytosol)
   Genes: CSF_RS01125

6. L-aspartase, EC 4.3.1.1
   L-aspartate -> Fumarate + Ammonium  (cytosol)
   Genes: CSF_RS07995

7. Aspartate Transaminase, EC 2.6.1.1
   2-Oxoglutarate + L-aspartate <-> L-glutamate + Oxaloacetate  (cytosol)
   Genes: CSF_RS05695 or CSF_RS07585

Genes: CSF_RS06640, CSF_RS01125, CSF_RS04795, CSF_RS07995, CSF_RS05695, CSF_RS07585, CSF_RS08045, CSF_RS02930

Subsystem: Alanine and aspartate metabolism